One subsystem of EMBL GEMs Lactobacillus rennini DSM 20253, a genome-scale metabolic model of Lactobacillus rennini DSM 20253: 4 reactions and 2 genes.
The model file names no subsystems; reactions are grouped by the subsystem or pathway that their identifiers have in BiGG, VMH, KEGG or MetaCyc, so a group may be only a fragment of its pathway.

- 4-Amino-5-hydroxymethyl-2-methylpyrimidine + CTP -> 4-Amino-2-methyl-5-phosphomethylpyrimidine + CDP + H+ in the cytosol. Hydroxymethylpyrimidine kinase (CTP), encoded by WP_057873356.1.
- 4-Amino-5-hydroxymethyl-2-methylpyrimidine + UTP -> 4-Amino-2-methyl-5-phosphomethylpyrimidine + H+ + UDP in the cytosol. Hydroxymethylpyrimidine kinase (UTP), encoded by WP_057873356.1.
- 4-Amino-5-hydroxymethyl-2-methylpyrimidine + GTP -> 4-Amino-2-methyl-5-phosphomethylpyrimidine + GDP + H+ in the cytosol. Hydroxymethylpyrimidine kinase (GTP), encoded by WP_057873356.1.
- D-4'-Phosphopantothenate + CTP + L-Cysteine -> N-((R)-4-Phosphopantothenoyl)-L-cysteine + CDP + H+ + Phosphate in the cytosol. Phosphopantothenate-cysteine ligase (EC 6.3.2.5), encoded by WP_057873165.1.

Genes: WP_057873356.1, WP_057873165.1

Subsystem: Vitamins and Cofactor Biosynthesis